One subsystem of EMBL GEMs Alkalispirochaeta alkalica DSM 8900, a genome-scale metabolic model of Alkalispirochaeta alkalica DSM 8900: 6 reactions and 2 genes.
The model file names no subsystems; reactions are grouped by the subsystem or pathway that their identifiers have in BiGG, VMH, KEGG or MetaCyc, so a group may be only a fragment of its pathway.

1. 3  nucleotidase  3  AMP, EC 3.1.3.6
   H2O + 3'-AMP -> Adenosine + Phosphate  (cytosol)
   Genes: WP_018527840.1

2. 3  nucleotidase  3  UMP, EC 3.1.3.6
   H2O + 3'-UMP -> Phosphate + Uridine  (cytosol)
   Genes: WP_018527840.1

3. 3  nucleotidase  3  cMP, EC 3.1.3.6
   H2O + 3'-cmp -> Cytidine + Phosphate  (cytosol)
   Genes: WP_018527840.1

4. 3  nucleotidase  guanosine 3  phosphate, EC 3.1.3.6
   H2O + 3'-GMP -> Guanosine + Phosphate  (cytosol)
   Genes: WP_018527840.1

5. Phosphoribosylaminoimidazole synthetase, EC 6.3.3.1
   ATP + 2-(Formamido)-N1-(5-phospho-D-ribosyl)acetamidine -> ADP + 5-amino-1-(5-phospho-D-ribosyl)imidazole + H+ + Phosphate  (cytosol)
   Genes: WP_018525723.1

6. Uricase, EC 1.7.3.3
   2 H2O + O2 + Urate -> Allantoin + CO2 + Hydrogen peroxide  (cytosol)

Genes: WP_018527840.1, WP_018525723.1

Subsystem: Nucleotides and nucleic acids